Bacterial cellulose biosynthesis in Parasutterella excrementihominis YIT 11859

Class: Glycan metabolism. Proteins placed by automatic annotation (unreviewed entries).

Member: cellulose synthase (UDP-forming) (EC 2.4.1.12). Genes: HMPREF9439_01884 (F3QLR1)
  [(1->4)-beta-D-glucosyl](n) + UDP-alpha-D-glucose = [(1->4)-beta-D-glucosyl](n+1) + UDP + H(+) [RHEA:19929]
Other members. Genes: HMPREF9439_01883 (F3QLR0)
